Neurotrophin signaling pathway - Aotus nancymaae (Ma's night monkey)
KEGG pathway anan04722
Organism: Aotus nancymaae (Ma's night monkey) (Eukaryotes > Animals > Mammals > Primates)
The steps and any description are KEGG's general ones. This genome's genes are matched to them by orthology.
Class: Organismal Systems > Nervous system

## Interactions and regulation (reference wiring, genes placed by orthology)
  NGF activates NTRK1 and NGFR by binding.
  NTRK1 activates KIDINS220, SH2B2, SH2B1/SH2B3, SHC1 group (SHC1, SHC2, SHC3, SHC4) and IRS1 by phosphorylation.
  NTRK1 activates FRS2 and PLCG1/PLCG2.
  NTRK1 binds GRB2, ABL1 and MATK.
  FRS2 binds CRK/CRKL.
  CRK/CRKL binds RAPGEF1.
  RAPGEF1 activates RAP1A/RAP1B.
  RAP1A/RAP1B activates BRAF.
  BRAF activates MAP2K1/MAP2K2.
  MAP2K1/MAP2K2 activates MAPK3/MAPK1 by phosphorylation.
  MAPK3/MAPK1 activates RPS6KA1 group (RPS6KA1, RPS6KA6, RPS6KA2, RPS6KA3) and RPS6KA5 by phosphorylation.
  MAPK3/MAPK1 inhibits HRAS group (HRAS, KRAS, NRAS, 105730743 [NRAS]) by phosphorylation.
  HRAS group activates RAF1/BRAF and PIK3R3 group (PIK3R3, PIK3R2, PIK3R1, PIK3CB, PIK3CA, PIK3CD).
  HRAS group indirectly activates MAP3K3.
  HRAS group indirectly activates MAPK11 group (MAPK11, MAPK12, MAPK13, MAPK14) by phosphorylation.
  MAP3K3 activates MAP2K5 by phosphorylation.
  MAP2K5 activates MAPK7 by phosphorylation.
  MAPK7 activates RPS6KA1 group by phosphorylation.
  RPS6KA1 group activates ATF4 by phosphorylation.
  RPS6KA1 group inhibits HRAS group by phosphorylation.
  ATF4 induces expression of BCL2.
  RAF1/BRAF activates MAP2K1/MAP2K2 by phosphorylation.
  MAPK11 group activates MAPKAPK2 by phosphorylation.
  MAPKAPK2 activates ATF4.
  PIK3R3 group activates AKT3/AKT2/AKT1 and PDPK1 via Phosphatidylinositol-3,4,5-trisphosphate.
  PDPK1 activates AKT3/AKT2/AKT1.
  AKT3/AKT2/AKT1 indirectly phosphorylates NFKBIB/NFKBIA/NFKBIE.
  AKT3/AKT2/AKT1 inhibits FOXO3, BAD and GSK3B by phosphorylation.
  FOXO3 induces expression of FASLG.
  NFKBIB/NFKBIA/NFKBIE dissociates from NFKB1/RELA.
  RPS6KA5 activates ATF4 by phosphorylation.
  KIDINS220 binds CRK/CRKL.
  SH2B1/SH2B3 binds GRB2.
  GRB2 binds SOS1/SOS2 and PTPN11.
  PTPN11 binds PIK3R3 group.
  SOS1/SOS2 activates HRAS group.
  SH2B2 binds GRB2.
  IRS1 activates PIK3R3 group.
  SHC1 group binds GAB1 and GRB2.
  GAB1 binds PIK3R3 group.
  PLCG1/PLCG2 activates PRKCD via Diacylglycerol.
  PLCG1/PLCG2 activates CALML3 group (CALML3, CALML5, CALM3, CALML4, CALM1, CALML6, CALM2) via Calcium cation.
  CALML3 group activates CAMK2B group (CAMK2B, CAMK2A, CAMK2G, CAMK2D, CAMK4, 105726635 [CAMK2]).
  CAMK2B group indirectly activates ATF4.
  PRKCD activates MAP2K1/MAP2K2.
  NGFR binds ARHGDIB group (ARHGDIB, ARHGDIA, ARHGDIG, 105707764 [ARHGDI]), PRDM4, MAGED1, TRAF6, ZNF274, RIPK2, IRAK1 group (IRAK1, IRAK2, IRAK3, IRAK4) and SORT1.
  NGFR inhibits RHOA/105716793 [RHOA].
  NGFR activates CDC42/105706998 [CDC42]/105710938 [CDC42], RAC1 and BEX3.
  NGFR inhibits PIK3R3 group via N-Acylsphingosine.
  ARHGDIB group activates RHOA/105716793 [RHOA].
  TRAF6 ubiquitinates ZNF274.
  TRAF6 activates MAPK10/MAPK8/MAPK9.
  MAPK10/MAPK8/MAPK9 activates JUN and TP53.
  TP53 activates BAX.
  BEX3 binds YWHAE.
  RAC1 activates MAP3K1 and MAP3K5.
  MAP3K5 activates MAP2K7.
  MAP2K7 activates MAPK10/MAPK8/MAPK9.
  MAP3K1 activates MAP2K7.
  CDC42/105706998 [CDC42]/105710938 [CDC42] activates MAP3K1 and MAP3K5.
  BDNF activates NTRK2 and NGFR by binding.
  NTRK2 activates SH2B2, SH2B1/SH2B3, SHC1 group and IRS1 by phosphorylation.
  NTRK2 binds GRB2, ABL1 and MATK.
  NTRK2 activates PLCG1/PLCG2.
  NTF4 activates NTRK2 and NGFR by binding.
  NTF3 activates NTRK1, NTRK2, NTRK3 and NGFR by binding.
  NTRK3 activates SH2B2, SH2B1/SH2B3, SHC1 group and IRS1 by phosphorylation.
  NTRK3 binds GRB2, ABL1 and MATK.
  NTRK3 activates PLCG1/PLCG2.
  TP73 inhibits TP53.
  The complex of IRAK1 group + TRAF6 indirectly activates IKBKB.
  IKBKB phosphorylates NFKBIB/NFKBIA/NFKBIE.

## Genes
  PIK3CB (105716473): phosphatidylinositol 4,5-bisphosphate 3-kinase catalytic subunit beta isoform isoform X1 [K00922; EC 2.7.1.153]
  PIK3CA (105730820): phosphatidylinositol 4,5-bisphosphate 3-kinase catalytic subunit alpha isoform isoform X1 [K00922; EC 2.7.1.153]
  PIK3CD (105731758): phosphatidylinositol 4,5-bisphosphate 3-kinase catalytic subunit delta isoform isoform X1 [K00922; EC 2.7.1.153]
  PLCG1 (105719128): 1-phosphatidylinositol 4,5-bisphosphate phosphodiesterase gamma-1 [K01116; EC 3.1.4.11]
  BAD (105724476): Bcl-2-antagonist of cell death [K02158]
  BAX (105724093): (RefSeq) apoptosis regulator BAX isoform X1 [K02159]
  BCL2 (105712961): apoptosis regulator Bcl-2 [K02161]
  CALML3 (105710857): calmodulin-like protein 3 [K02183]
  CALML5 (105710863): calmodulin-like protein 5 [K02183]
  CALM3 (105713083): calmodulin-3 [K02183]
  CALML4 (105716601): LOW QUALITY PROTEIN: calmodulin-like protein 4 [K02183]
  CALM1 (105717755): calmodulin-1 [K02183]
  CALML6 (105727773): calmodulin-like protein 6 isoform X1 [K02183]
  CALM2 (105731825): calmodulin-2 [K02183]
  NFKB1 (105706284): nuclear factor NF-kappa-B p105 subunit [K02580]
  NFKBIB (105705960): NF-kappa-B inhibitor beta [K02581]
  NGF (105727013): beta-nerve growth factor isoform X1 [K02582]
  NGFR (105716946): tumor necrosis factor receptor superfamily member 16 [K02583]
  PIK3R3 (105705018): phosphatidylinositol 3-kinase regulatory subunit gamma isoform X1 [K02649]
  PIK3R2 (105711016): phosphatidylinositol 3-kinase regulatory subunit beta isoform X1 [K02649]
  PIK3R1 (105723946): phosphatidylinositol 3-kinase regulatory subunit alpha isoform X1 [K02649]
  HRAS (105719851): (RefSeq) GTPase HRas [K02833]
  GSK3B (105725013): glycogen synthase kinase 3 beta [K03083; EC 2.7.11.26]
  SOS1 (105716110): son of sevenless [K03099]
  SOS2 (105719931): son of sevenless [K03099]
  TRAF6 (105717285): (RefSeq) TNF receptor-associated factor 6 isoform X1 [K03175; EC 2.3.2.27]
  NTRK1 (105715426): high affinity nerve growth factor receptor isoform X2 [K03176; EC 2.7.10.1]
  RAP1A (105727940): Ras-related protein Rap-1A [K04353]
  BDNF (105717219): brain-derived neurotrophic factor [K04355]
  NTF3 (105719734): neurotrophin 3 [K04356]
  NTRK2 (105730737): neurotrophic tyrosine kinase receptor type 2 [K04360; EC 2.7.10.1]
  GRB2 (105718128): (RefSeq) growth factor receptor-bound protein 2 [K04364]
  BRAF (105713739): B-Raf proto-oncogene serine/threonine-protein kinase [K04365; EC 2.7.11.1]
  RAF1 (105730825): RAF proto-oncogene serine/threonine-protein kinase [K04366; EC 2.7.11.1]
  MAP2K1 (105718717): mitogen-activated protein kinase kinase 1 [K04368; EC 2.7.12.2]
  MAP2K2 (105706136): mitogen-activated protein kinase kinase 2 [K04369; EC 2.7.12.2]
  MAPK3 (105725499): mitogen-activated protein kinase 1/3 [K04371; EC 2.7.11.24]
  MAPK1 (105726903): mitogen-activated protein kinase 1/3 [K04371; EC 2.7.11.24]
  RPS6KA1 (105708539): ribosomal protein S6 kinase alpha-1/2/3/6 [K04373; EC 2.7.11.1]
  RPS6KA6 (105729858): ribosomal protein S6 kinase alpha-1/2/3/6 [K04373; EC 2.7.11.1]
  RPS6KA2 (105730028): ribosomal protein S6 kinase alpha-1/2/3/6 [K04373; EC 2.7.11.1]
  RPS6KA3 (105734674): ribosomal protein S6 kinase alpha-1/2/3/6 [K04373; EC 2.7.11.1]
  ATF4 (105721811): cyclic AMP-dependent transcription factor ATF-4 [K04374]
  FASLG (105711795): tumor necrosis factor ligand superfamily member 6 [K04389]
  RAC1 (105719418): (RefSeq) ras-related C3 botulinum toxin substrate 1 isoform X1 [K04392]
  105706998: cell division control protein 42 homolog [K04393]
  CDC42 (105708566): (RefSeq) cell division control protein 42 homolog isoform X2 [K04393]
  105710938: cell division control protein 42 homolog [K04393]
  MAP3K1 (105720652): mitogen-activated protein kinase kinase kinase 1 [K04416; EC 2.7.11.25]
  MAP3K3 (105711209): mitogen-activated protein kinase kinase kinase 3 [K04421; EC 2.7.11.25]
  MAP3K5 (105732372): mitogen-activated protein kinase kinase kinase 5 [K04426; EC 2.7.11.25]
  MAP2K7 (105706127): mitogen-activated protein kinase kinase 7 [K04431; EC 2.7.12.2]
  CRK (105714391): C-crk adapter molecule crk [K04438]
  CRKL (105726923): C-crk adapter molecule crk [K04438]
  MAPK10 (105707006): mitogen-activated protein kinase 10 isoform X1 [K04440; EC 2.7.11.24]
  MAPK8 (105709180): mitogen-activated protein kinase 8 isoform X1 [K04440; EC 2.7.11.24]
  MAPK9 (105716715): mitogen-activated protein kinase 9 isoform X1 [K04440; EC 2.7.11.24]
  MAPK11 (105704856): mitogen-activated protein kinase 11 [K04441; EC 2.7.11.24]
  MAPK12 (105704869): mitogen-activated protein kinase 12 [K04441; EC 2.7.11.24]
  MAPK13 (105723486): mitogen-activated protein kinase 13 isoform X1 [K04441; EC 2.7.11.24]
  MAPK14 (105723513): mitogen-activated protein kinase 14 isoform X1 [K04441; EC 2.7.11.24]
  MAPKAPK2 (105722096): mitogen-activated protein kinase-activated protein kinase 2 [K04443; EC 2.7.11.1]
  RPS6KA5 (105717759): ribosomal protein S6 kinase alpha-5 [K04445; EC 2.7.11.1]
  JUN (105710356): transcription factor AP-1 [K04448]
  TP53 (105720742): tumor protein p53 [K04451]
  AKT3 (105711102): RAC serine/threonine-protein kinase [K04456; EC 2.7.11.1]
  AKT2 (105723415): RAC serine/threonine-protein kinase [K04456; EC 2.7.11.1]
  AKT1 (105730139): RAC serine/threonine-protein kinase [K04456; EC 2.7.11.1]
  MAP2K5 (105716633): mitogen-activated protein kinase kinase 5 [K04463; EC 2.7.12.2]
  MAPK7 (105730712): mitogen-activated protein kinase 7 [K04464; EC 2.7.11.24]
  PSEN1 (105707273): presenilin 1 [K04505; EC 3.4.23.-]
  105716793: transforming protein RhoA [K04513]
  RHOA (105727691): (RefSeq) transforming protein RhoA [K04513]
  CAMK2B (105708081): calcium/calmodulin-dependent protein kinase type II subunit beta isoform X1 [K04515; EC 2.7.11.17]
  CAMK2A (105716406): calcium/calmodulin-dependent protein kinase type II subunit alpha isoform X2 [K04515; EC 2.7.11.17]
  CAMK2G (105722581): calcium/calmodulin-dependent protein kinase type II subunit gamma isoform X1 [K04515; EC 2.7.11.17]
  105726635: calcium/calmodulin-dependent protein kinase (CaM kinase) II [K04515; EC 2.7.11.17]
  CAMK2D (105731929): calcium/calmodulin-dependent protein kinase type II subunit delta isoform X1 [K04515; EC 2.7.11.17]
  PSEN2 (105722330): presenilin 2 [K04522; EC 3.4.23.-]
  IRAK1 (105707114): interleukin-1 receptor-associated kinase 1 [K04730; EC 2.7.11.1]
  IRAK2 (105731306): interleukin-1 receptor-associated kinase 2 [K04731; EC 2.7.11.1]
  IRAK3 (105712019): interleukin-1 receptor-associated kinase 3 [K04732; EC 2.7.11.1]
  IRAK4 (105721850): interleukin-1 receptor-associated kinase 4 [K04733; EC 2.7.11.1]
  NFKBIA (105728554): (RefSeq) NF-kappa-B inhibitor alpha [K04734]
  RELA (105724416): transcription factor p65 [K04735]
  NTRK3 (105707647): neurotrophic tyrosine kinase, receptor type 3 [K05101; EC 2.7.10.1]
  PLCG2 (105726497): 1-phosphatidylinositol 4,5-bisphosphate phosphodiesterase gamma-2 [K05859; EC 3.1.4.11]
  CAMK4 (105731963): calcium/calmodulin-dependent protein kinase IV [K05869; EC 2.7.11.17]
  NFKBIE (105714686): NF-kappa-B inhibitor epsilon [K05872]
  PRKCD (105722920): protein kinase C delta type [K06068; EC 2.7.11.13]
  PDPK1 (105709815): (RefSeq) 3-phosphoinositide-dependent protein kinase 1 isoform X1 [K06276; EC 2.7.11.1]
  RAPGEF1 (105721100): Rap guanine nucleotide exchange factor 1 [K06277]
  SHC1 (105733700): SHC-transforming protein 1 [K06279]
  ABL1 (105721113): abelson tyrosine-protein kinase 1 [K06619; EC 2.7.10.2]
  YWHAE (105723612): 14-3-3 protein epsilon [K06630]
  SH2B2 (105714994): SH2B adapter protein 2 [K07193]
  IKBKB (105733545): inhibitor of nuclear factor kappa-B kinase subunit beta [K07209; EC 2.7.11.10]
  PTPN11 (105728592): tyrosine-protein phosphatase non-receptor type 11 [K07293; EC 3.1.3.48]
  KRAS (105720562): (RefSeq) GTPase KRas isoform X1 [K07827]
  NRAS (105727008): (RefSeq) GTPase NRas isoform X1 [K07828]
  105730743: GTPase HRas-like [K07828]
  RAP1B (105711998): Ras-related protein Rap-1B [K07836]
  RIPK2 (105725875): receptor-interacting serine/threonine-protein kinase 2 [K08846; EC 2.7.11.1]
  MATK (105706044): megakaryocyte-associated tyrosine kinase [K08888; EC 2.7.10.2]
  FOXO3 (105707455): forkhead box protein O3 [K09408]
  GAB1 (105718330): GRB2-associated-binding protein 1 [K09593]
  TP73 (105723113): tumor protein p73 [K10148]
  SORT1 (105727857): sortilin [K12388]
  NTF4 (105722744): neurotrophin 4 [K12457]
  ZNF274 (105731444): zinc finger protein 274 [K12458]
  SH2B1 (105725521): SH2B adaptor protein 1/3 [K12459]
  SH2B3 (105728611): SH2B adaptor protein 1/3 [K12459]
  KIDINS220 (105707791): ankyrin repeat-rich membrane spanning protein [K12460]
  FRS2 (105709417): fibroblast growth factor receptor substrate 2 [K12461]
  105707764: Rho GDP-dissociation inhibitor [K12462]
  ARHGDIB (105713855): Rho GDP-dissociation inhibitor [K12462]
  ARHGDIA (105717472): Rho GDP-dissociation inhibitor [K12462]
  ARHGDIG (105728386): Rho GDP-dissociation inhibitor [K12462]
  PRDM4 (105728660): PR domain zinc finger protein 4 [K12463; EC 2.1.1.-]
  MAGED1 (105709547): melanoma-associated antigen D1 [K12464]
  BEX3 (105706459): protein BEX3 [K12465]
  IRS1 (105712891): insulin receptor substrate 1 [K16172]
  SHC2 (105706187): SHC-transforming protein 2 [K17447]
  SHC3 (105724608): SHC-transforming protein 3 [K17448]
  SHC4 (105710105): SHC-transforming protein 4 [K17449]
